Organism: Aureimonas ureilytica. Proteins placed by automatic annotation (unreviewed entries).

Sub-pathway: UDP-alpha-D-glucuronate from UDP-alpha-D-glucose
Step 1 of 1: UDP-glucose 6-dehydrogenase (EC 1.1.1.22). Genes: NS365_08965 (A0A175RRG0), NS365_04390 (A0A175RUB0), NS365_01720 (A0A175RZ20)
  UDP-alpha-D-glucose + 2 NAD(+) + H2O = UDP-alpha-D-glucuronate + 2 NADH + 3 H(+) [RHEA:23596]

Pathway: UDP-alpha-D-glucuronate biosynthesis (nucleotide-sugar biosynthesis) in Aureimonas ureilytica.
